Organism: Lactuca sativa
Source: MapMan bin assignment (PLAZA 5.0)

Genes assigned to this bin (4):
Lsat_1_v5_gn_1_50200 Lsat_1_v5_gn_2_21280 Lsat_1_v5_gn_6_70881 Lsat_1_v5_gn_7_116520

MapMan bin: Carbohydrate metabolism > sucrose metabolism > biosynthesis > cytosolic fructose-bisphosphate aldolase
Identifier: 3.1.2.2
Parent bin: Carbohydrate metabolism > sucrose metabolism > biosynthesis
